adenine and adenosine salvage II in Hypericibacter adhaerens
Subsystem of Hypericibacter-adhaerens (paromita98/RECONSTRUCTION-OF-GENOME-SCALE-METABOLIC-MODEL), a genome-scale metabolic model of Hypericibacter adhaerens. It holds 6 reactions and 3 genes.

1. Adenosine ribohydrolase, EC 3.2.2.1
   H2O + Adenosine → Adenine + D-Ribose  (cytosol)
   Genes: NZ_CP042582_1_2246314_2247261

2. AMP:diphosphate phospho-D-ribosyltransferase, EC 2.4.2.7
   Adenine + PRPP → PPi + H+ + AMP  (cytosol)
   Genes: NZ_CP042582_1_1459428_1458922

3. Adenosine ribohydrolase, EC 3.2.2.1
   H2O + Adenosine ⇌ Adenine + beta-D-Ribofuranose  (cytosol)
   Genes: NZ_CP042582_1_2246314_2247261

4. GMP:diphosphate 5-phospho-alpha-D-ribosyltransferase, EC 2.4.2.7
   PRPP + Guanine → PPi + H+ + GMP  (cytosol)
   Genes: NZ_CP042582_1_1459428_1458922 or NZ_CP042582_1_596124_595678

5. 1-(5'-Phosphoribosyl)-5-amino-4-imidazolecarboxamide:pyrophosphate phosphoribosyltransferase, EC 2.4.2.7
   PRPP + 5-Amino-4-imidazolecarboxyamide → PPi + H+ + AICAR  (cytosol)
   Genes: NZ_CP042582_1_1459428_1458922

6. adenine phosphoribosyltransferase, EC 2.4.2.7
   PPi + H+ + AICAR ⇌ PRPP + C04051  (cytosol)
   Genes: NZ_CP042582_1_1459428_1458922